Caprolactam degradation - Qingshengfaniella alkalisoli
KEGG pathway lit00930
Organism: Qingshengfaniella alkalisoli (Prokaryotes > Bacteria > Alphaproteobacteria > Qingshengfaniella)
The steps and any description are KEGG's general ones. This genome's genes are matched to them by orthology.
Only part of this genome's gene assignments is listed here.
Class: Metabolism > Xenobiotics biodegradation and metabolism

[Reactions]
* 5-Carboxy-2-pentenoyl-CoA => (3S)-3-Hydroxyadipyl-CoA. 5-Carboxy-2-pentenoyl-CoA + H2O <=> (3S)-3-Hydroxyadipyl-CoA (R06942, EC 4.2.1.17). Catalysed by 3-hydroxyacyl-CoA dehydrogenase / enoyl-CoA hydratase / 3-hydroxybutyryl-CoA epimerase: FPZ52_02175, FPZ52_15545.
* (3S)-3-Hydroxyadipyl-CoA => 3-Oxoadipyl-CoA. (3S)-3-Hydroxyadipyl-CoA + NAD+ <=> 3-Oxoadipyl-CoA + NADH + H+ (R06941, EC 1.1.1.35). Catalysed by 3-hydroxyacyl-CoA dehydrogenase / enoyl-CoA hydratase / 3-hydroxybutyryl-CoA epimerase: FPZ52_02175, FPZ52_15545.
